Nucleotide metabolism > purines > catabolism > 5'-nucleotidase
Panicum hallii, MapMan bin assignment (PLAZA 5.0)

Identifier: 6.1.5.1
Parent bin: Nucleotide metabolism > purines > catabolism

Genes assigned to this bin (1):
- Pahal.9G069200
